# Nicotinate and nicotinamide metabolism - Rhizobium anhuiense bv. trifolii
KEGG pathway raw00760
Organism: Rhizobium anhuiense bv. trifolii (Prokaryotes > Bacteria > Alphaproteobacteria > Rhizobium)
Projected from a reference pathway through KEGG orthologs, so not all of it need apply to this organism.
Class: Metabolism > Metabolism of cofactors and vitamins

[Nicotinate degradation, nicotinate => fumarate (module M00622, complete in this genome)]
Step 1: Nicotinate => 6-Hydroxynicotinate. Nicotinate + H2O + 2 Ferricytochrome <=> 6-Hydroxynicotinate + 2 Ferrocytochrome + 2 H+ (R09473, EC 1.17.2.1). Catalysed by nicotinate dehydrogenase subunit A: NE851_01785; nicotinate dehydrogenase subunit B: NE851_01790.
Step 2: 6-Hydroxynicotinate => 2,5-Dihydroxypyridine. 6-Hydroxynicotinate + NADH + Oxygen + H+ <=> 2,5-Dihydroxypyridine + NAD+ + CO2 + H2O (R08764, EC 1.14.13.114). Catalysed by 6-hydroxynicotinate 3-monooxygenase: NE851_01780.
Step 3: 2,5-Dihydroxypyridine => N-Formylmaleamic acid. 2,5-Dihydroxypyridine + Oxygen <=> N-Formylmaleamic acid (R09125, EC 1.13.11.9). Catalysed by 2,5-dihydroxypyridine 5,6-dioxygenase: NE851_01760.
Step 4: N-Formylmaleamic acid => Maleamate. N-Formylmaleamic acid + H2O <=> Maleamate + Formate (R09126, EC 3.5.1.106). Catalysed by N-formylmaleamate deformylase: NE851_01775.
Step 5: Maleamate => Maleic acid. Maleic acid + Ammonia <=> Maleamate + H2O (R03540, EC 3.5.1.107). Catalysed by maleamate amidohydrolase: NE851_01765.
Step 6: Maleic acid <=> Fumarate (R01087, EC 5.2.1.1). Catalysed by maleate isomerase: NE851_01770, NE851_07120, eutA (NE851_32085).

[NAD biosynthesis, aspartate => quinolinate => NAD (module M00115, complete in this genome)]
Step 1: L-Aspartate => Iminoaspartate. L-Aspartate + Oxygen <=> Iminoaspartate + Hydrogen peroxide (R00481, EC 1.4.3.16). Catalysed by L-aspartate oxidase: NE851_05865.
Step 2: Iminoaspartate => Quinolinate. Quinolinate + 2 H2O + Orthophosphate <=> Iminoaspartate + Glycerone phosphate (R04292, EC 2.5.1.72). Catalysed by quinolinate synthase: nadA (NE851_05870).
Step 3: Quinolinate => Nicotinate D-ribonucleotide. Nicotinate D-ribonucleotide + Diphosphate + CO2 <=> Quinolinate + 5-Phospho-alpha-D-ribose 1-diphosphate (R03348, EC 2.4.2.19). Catalysed by nicotinate-nucleotide pyrophosphorylase (carboxylating): nadC (NE851_05860).
Step 4: Nicotinate D-ribonucleotide <=> Deamino-NAD+. ATP + Nicotinate D-ribonucleotide <=> Diphosphate + Deamino-NAD+ (R03005, EC 2.7.7.18). Catalysed by nicotinate-nucleotide adenylyltransferase: NE851_09435.
Step 5: Deamino-NAD+ => NAD+. ATP + Deamino-NAD+ + Ammonia <=> AMP + Diphosphate + NAD+ (R00189, EC 6.3.1.5). Catalysed by NAD+ synthase: nadE (NE851_16225), NE851_22340.

[Further reactions]
* Succinate semialdehyde => Succinate. Succinate semialdehyde + NAD+ + H2O <=> Succinate + NADH + H+ (R00713, EC 1.2.1.16). Catalysed by succinate-semialdehyde dehydrogenase / glutarate-semialdehyde dehydrogenase: NE851_00225, NE851_07985, NE851_10220, NE851_34225.
* Succinate semialdehyde => Succinate. Succinate semialdehyde + NADP+ + H2O <=> Succinate + NADPH + H+ (R00714, EC 1.2.1.16, 1.2.1.79). Catalysed by succinate-semialdehyde dehydrogenase / glutarate-semialdehyde dehydrogenase: NE851_00225, NE851_07985, NE851_10220, NE851_34225.
* Nicotinate D-ribonucleotide <=> Nicotinate. Nicotinate D-ribonucleotide + Diphosphate + ADP + Orthophosphate <=> Nicotinate + 5-Phospho-alpha-D-ribose 1-diphosphate + ATP + H2O + H+ (R01724, EC 6.3.4.21). Catalysed by nicotinate phosphoribosyltransferase: pncB (NE851_10950).
* Nicotinate D-ribonucleotide => Nicotinate D-ribonucleoside. Nicotinate D-ribonucleotide + H2O <=> Nicotinate D-ribonucleoside + Orthophosphate (R03346, EC 3.1.3.5). Catalysed by 5'/3'-nucleotidase: surE (NE851_19580); 5'-nucleotidase / UDP-sugar diphosphatase: NE851_29545.
* Nicotinate D-ribonucleoside <=> Nicotinate. Nicotinate D-ribonucleoside + Orthophosphate <=> Nicotinate + alpha-D-Ribose 1-phosphate + H+ (R02295, EC 2.4.2.1). Catalysed by purine-nucleoside phosphorylase: NE851_11010.
* Deamino-NAD+ => Nicotinate D-ribonucleotide. Deamino-NAD+ + H2O <=> AMP + Nicotinate D-ribonucleotide (R03004, EC 3.6.1.22, 3.6.1.9). Catalysed by NAD+ diphosphatase: nudC (NE851_10655); nucleoside triphosphate diphosphatase: mazG (NE851_20340).
* Nicotinamide => Nicotinate. Nicotinamide + H2O <=> Nicotinate + Ammonia (R01268, EC 3.5.1.19). Catalysed by nicotinamidase/pyrazinamidase: pncA (NE851_25845).
* NAD+ => Nicotinamide D-ribonucleotide. NAD+ + H2O <=> AMP + Nicotinamide D-ribonucleotide (R00103, EC 3.6.1.22, 3.6.1.9). Catalysed by NAD+ diphosphatase: nudC; nucleoside triphosphate diphosphatase: mazG.
* Nicotinamide D-ribonucleotide <=> NAD+. ATP + Nicotinamide D-ribonucleotide <=> Diphosphate + NAD+ (R00137, EC 2.7.7.18). Catalysed by nicotinate-nucleotide adenylyltransferase: NE851_09435.
* NAD+ => NADP+. ATP + NAD+ <=> ADP + NADP+ (R00104, EC 2.7.1.23). Catalysed by NAD+ kinase: NE851_18520.
* NAD+ <=> NADP+. NADPH + NAD+ <=> NADP+ + NADH (R00112, EC 1.6.1.1). Catalysed by NAD(P) transhydrogenase: sthA (NE851_19680).
* NAD+ <=> NADP+. NADPH + NAD+ + H+ <=> NADP+ + NADH + H+ (R13176, EC 7.1.1.1). Catalysed by proton-translocating NAD(P)+ transhydrogenase subunit alpha: NE851_29930, NE851_29935, NE851_32485; proton-translocating NAD(P)+ transhydrogenase subunit beta: NE851_29925, pntB (NE851_32480).
* Nicotinamide D-ribonucleotide => Nicotinate D-ribonucleotide. Nicotinamide D-ribonucleotide + H2O <=> Nicotinate D-ribonucleotide + Ammonia (R02322, EC 3.5.1.42). Catalysed by nicotinamide-nucleotide amidase: NE851_20225.
* Nicotinamide D-ribonucleotide => Nicotinamide-beta-riboside. Nicotinamide D-ribonucleotide + H2O <=> Nicotinamide-beta-riboside + Orthophosphate (R02323, EC 3.1.3.5). Catalysed by 5'/3'-nucleotidase: surE; 5'-nucleotidase / UDP-sugar diphosphatase: NE851_29545.
* Nicotinamide-beta-riboside <=> Nicotinamide. Nicotinamide-beta-riboside + Orthophosphate <=> Nicotinamide + alpha-D-Ribose 1-phosphate (R02294, EC 2.4.2.1). Catalysed by purine-nucleoside phosphorylase: NE851_11010.

[Modules complete in this genome]
* NAD biosynthesis, aspartate => quinolinate => NAD (M00115)
* Nicotinate degradation, nicotinate => fumarate (M00622)
